4 hydroxyphenylacetate catabolism in Serinicoccus chungangensis CD08 5
Subsystem of EMBL GEMs Serinicoccus chungangensis CD08 5, a genome-scale metabolic model of Serinicoccus chungangensis CD08 5. It holds 7 reactions and 7 genes.
The model file names no subsystems; reactions are grouped by the subsystem or pathway that their identifiers have in BiGG, VMH, KEGG or MetaCyc, so a group may be only a fragment of its pathway.

- Flavin adenine dinucleotide reduced + O2 + 4-Hydroxyphenylacetate → Flavin adenine dinucleotide oxidized + H2O + 3-4-Dihydroxyphenylacetate in the cytosol. 4 hydroxyphenylacetate 3 monooxygenase FADH2 (EC 1.14.14.9), encoded by WP_058891298.1.
- O2 + 3-4-Dihydroxyphenylacetate → H+ + 2-Hydroxy-5-carboxymethylmuconate-Semialdehyde in the cytosol. 3 4 dihydroxyphenylacetate 2 3 dioxygenase (EC 1.13.11.15), no gene assigned.
- H2O + Nicotinamide adenine dinucleotide + 2-Hydroxy-5-carboxymethylmuconate-Semialdehyde → 2 H+ + Nicotinamide adenine dinucleotide - reduced + 5-Carboxymethyl-2-hydroxymuconate in the cytosol. 4 carboxy 2 hydroxymuconate 6 semialdehyde dehydrogenase (EC 1.2.1.60), encoded by WP_058891455.1.
- H+ + Nicotinamide adenine dinucleotide - reduced + O2 + 4-Hydroxyphenylacetate → H2O + Nicotinamide adenine dinucleotide + 3-4-Dihydroxyphenylacetate in the cytosol. 4 hydroxyphenylacetate 3 monooxygenase nadh (EC 1.14.14.9), encoded by WP_058891297.1 or WP_058891298.1.
- H+ + 5-Carboxy-2-oxohept-3-enedioate → CO2 + 2-Hydroxyhepta-2-4-dienedioate in the cytosol. 5 carboxy 2 oxohept 3 enedioate decarboxylation, encoded by WP_058890763.1.
- H2O + 2-Hydroxyhepta-2-4-dienedioate → 4-Hydroxy-2-ketopimelate in the cytosol. 2hh24dd hydratase, encoded by WP_058891453.1.
- 4-Hydroxy-2-ketopimelate → Pyruvate + Succinic semialdehyde in the cytosol. 4h2kpi Lyase (EC 4.1.2.52), encoded by WP_058891347.1 or WP_058891452.1.

Genes: WP_058891453.1, WP_058891347.1, WP_058891452.1, WP_058891298.1, WP_058891455.1, WP_058891297.1, WP_058890763.1